A KEGG organism pathway
Organism: Magnolia sinica (Eukaryotes > Plants > other Core angiosperms > Magnolia family)
Derived from the reference map by orthology, which does not show that the pathway is active here.

[Reaction sequence 1]
1. Phosphoenolpyruvate => Oxaloacetate. Orthophosphate + Oxaloacetate <=> H2O + Phosphoenolpyruvate + CO2 (R00345, EC 4.1.1.31). Catalysed by phosphoenolpyruvate carboxylase: 131235429, 131237767, 131241000, 131245379.
2. Oxaloacetate <=> (S)-Malate. (S)-Malate + NADP+ <=> Oxaloacetate + NADPH + H+ (R00343, EC 1.1.1.82). Catalysed by malate dehydrogenase (NADP+): 131225677.
3. (S)-Malate <=> Pyruvate + CO2. (S)-Malate + NADP+ <=> Pyruvate + CO2 + NADPH + H+ (R00216, EC 1.1.1.40). Catalysed by malate dehydrogenase (oxaloacetate-decarboxylating)(NADP+): 131222944, 131258133.
4. Pyruvate <=> Phosphoenolpyruvate. ATP + Pyruvate + Orthophosphate <=> AMP + Phosphoenolpyruvate + Diphosphate (R00206, EC 2.7.9.1). Catalysed by pyruvate, orthophosphate dikinase: 131226167.

[Reaction sequence 2]
1. Pyruvate + Thiamin diphosphate => 2-(alpha-Hydroxyethyl)thiamine diphosphate. Pyruvate + Thiamin diphosphate <=> 2-(alpha-Hydroxyethyl)thiamine diphosphate + CO2 (R00014, EC 1.2.4.1). Catalysed by pyruvate dehydrogenase E1 component subunit alpha: 131248649, 131256712, 131232723; pyruvate dehydrogenase E1 component subunit beta: 131220704, 131239379.
2. 2-(alpha-Hydroxyethyl)thiamine diphosphate + Enzyme N6-(lipoyl)lysine <=> [Dihydrolipoyllysine-residue acetyltransferase] S-acetyldihydrolipoyllysine + Thiamin diphosphate (R03270, EC 1.2.4.1). Catalysed by pyruvate dehydrogenase E1 component subunit alpha: 131248649, 131256712, 131232723; pyruvate dehydrogenase E1 component subunit beta: 131220704, 131239379.
3. [Dihydrolipoyllysine-residue acetyltransferase] S-acetyldihydrolipoyllysine <=> Acetyl-CoA + Enzyme N6-(dihydrolipoyl)lysine. Acetyl-CoA + Enzyme N6-(dihydrolipoyl)lysine <=> CoA + [Dihydrolipoyllysine-residue acetyltransferase] S-acetyldihydrolipoyllysine (R02569, EC 2.3.1.12). Catalysed by pyruvate dehydrogenase E2 component (dihydrolipoyllysine-residue acetyltransferase): 131239227, 131251914, 131258074, 131217630, 131234372.
* Alternative to steps 1-3: Pyruvate => Acetyl-CoA. Pyruvate + CoA + NAD+ <=> Acetyl-CoA + CO2 + NADH + H+ (R00209, EC 1.2.1.104). Catalysed by pyruvate dehydrogenase E1 component subunit alpha: 131248649, 131256712, 131232723; pyruvate dehydrogenase E1 component subunit beta: 131220704, 131239379; dihydrolipoyl dehydrogenase: 131224778, 131225910, 131230859; pyruvate dehydrogenase E2 component (dihydrolipoyllysine-residue acetyltransferase): 131239227, 131251914, 131258074, 131217630, 131234372.
4. Enzyme N6-(dihydrolipoyl)lysine <=> Enzyme N6-(lipoyl)lysine. Enzyme N6-(dihydrolipoyl)lysine + NAD+ <=> Enzyme N6-(lipoyl)lysine + NADH + H+ (R07618, EC 1.8.1.4). Catalysed by dihydrolipoyl dehydrogenase: 131224778, 131225910, 131230859.

[Further reactions]
* Oxaloacetate <=> (S)-Malate. (S)-Malate + NAD+ <=> Oxaloacetate + NADH + H+ (R00342, EC 1.1.1.37). Catalysed by malate dehydrogenase: 131240374, 131233893, 131245896; malate dehydrogenase: 131218790, 131250848, 131250849, 131228598, 131241065, 131242074, 131242075, 131245341, 131218597.
* Phosphoenolpyruvate => Pyruvate. ATP + Pyruvate <=> ADP + Phosphoenolpyruvate (R00200, EC 2.7.1.40). Catalysed by pyruvate kinase: 131235356, 131248155, 131236502, 131236789, 131248927, 131224117, 131227399, 131229300, 131241262, 131242867, 131232575, 131232776, 131245112, 131245138.
* Acetyl phosphate => Acetate. Acetyl phosphate + H2O <=> Acetate + Orthophosphate (R00317, EC 3.6.1.7). Catalysed by acylphosphatase: 131229021.
* Acetate <=> Acetyl adenylate. ATP + Acetate <=> Diphosphate + Acetyl adenylate (R00316, EC 6.2.1.1). Catalysed by acetyl-CoA synthetase: 131239220; acetate/butyrate---CoA ligase: 131231100.
* Acetyl adenylate <=> Acetyl-CoA. Acetyl adenylate + CoA <=> AMP + Acetyl-CoA (R00236, EC 6.2.1.1). Catalysed by acetyl-CoA synthetase: 131239220; acetate/butyrate---CoA ligase: 131231100.
* Acetyl-CoA => Acetoacetyl-CoA. 2 Acetyl-CoA <=> CoA + Acetoacetyl-CoA (R00238, EC 2.3.1.9). Catalysed by acetyl-CoA C-acetyltransferase: 131255811.
* Acetyl-CoA => (S)-Malate. (S)-Malate + CoA <=> Acetyl-CoA + H2O + Glyoxylate (R00472, EC 2.3.3.9). Catalysed by malate synthase: 131239960, 131246281.
* (S)-Malate <=> Pyruvate. (S)-Malate + NAD+ <=> Pyruvate + CO2 + NADH + H+ (R00214, EC 1.1.1.39). Catalysed by malate dehydrogenase (decarboxylating): 131231906, 131232705.
* Acetyl-CoA => Malonyl-CoA. ATP + Acetyl-CoA + HCO3- <=> ADP + Orthophosphate + Malonyl-CoA (R00742, EC 6.4.1.2). Catalysed by acetyl-CoA carboxylase, biotin carboxylase subunit: 131256597; acetyl-CoA carboxylase carboxyl transferase subunit alpha: 131224653, 131243931, 131243932; acetyl-CoA carboxylase carboxyl transferase subunit beta: accD (18128599); acetyl-CoA carboxylase biotin carboxyl carrier protein: 131239746, 131229885; acetyl-CoA carboxylase / biotin carboxylase 1: 131242208, 131232846.
* Acetyl-CoA => alpha-Isopropylmalate. alpha-Isopropylmalate + CoA <=> Acetyl-CoA + 3-Methyl-2-oxobutanoic acid + H2O (R01213, EC 2.3.3.13). Catalysed by 2-isopropylmalate synthase: 131240061.
* (R)-Lactate => Pyruvate. (R)-Lactate + 2 Ferricytochrome c <=> Pyruvate + 2 Ferrocytochrome c + 2 H+ (R00197, EC 1.1.2.4). Catalysed by D-lactate dehydrogenase (cytochrome): 131249158.
* Oxaloacetate <=> Phosphoenolpyruvate. ATP + Oxaloacetate <=> ADP + Phosphoenolpyruvate + CO2 (R00341, EC 4.1.1.49). Catalysed by phosphoenolpyruvate carboxykinase (ATP): 131218775, 131229218.
* Phosphoenolpyruvate => Pyruvate. Nucleoside triphosphate + Pyruvate <=> NDP + Phosphoenolpyruvate (R02320, EC 2.7.1.40). Catalysed by pyruvate kinase: 131235356, 131248155, 131236502, 131236789, 131248927, 131224117, 131227399, 131229300, 131241262, 131242867, 131232575, 131232776, 131245112, 131245138.
* (S)-Malate <=> Fumarate. (S)-Malate <=> Fumarate + H2O (R01082, EC 4.2.1.2). Catalysed by fumarate hydratase, class II: 131225214.
* (S)-Lactate <=> Pyruvate. (S)-Lactate + NAD+ <=> Pyruvate + NADH + H+ (R00703, EC 1.1.1.27). Catalysed by L-lactate dehydrogenase: 131248320, 131236982, 131232994.
* Ethanol <=> Acetaldehyde. Ethanol + NADP+ <=> Acetaldehyde + NADPH + H+ (R00746, EC 1.1.1.2). Catalysed by alcohol dehydrogenase (NADP+): 131236911, 131243833.
* Acetaldehyde <=> Acetate. Acetaldehyde + NAD+ + H2O <=> Acetate + NADH + H+ (R00710, EC 1.2.1.3). Catalysed by aldehyde dehydrogenase (NAD+): 131236621, 131251183, 131251188, 131224303, 131253442, 131255566, 131255571, 131227701, 131257948; aldehyde dehydrogenase family 7 member A1: 131251734.
* Ethanol <=> Acetaldehyde. Ethanol + NAD+ <=> Acetaldehyde + NADH + H+ (R00754, EC 1.1.1.1). Catalysed by alcohol dehydrogenase: 131236802, 131248636; S-(hydroxymethyl)glutathione dehydrogenase / alcohol dehydrogenase: 131242341, 131242342, 131232840, 131232841, 131232842, 131245764, 131234348; alcohol dehydrogenase class-P: 131236524, 131240703, 131240704, 131240811, 131218297.
* (R)-S-Lactoylglutathione => (R)-Lactate. (R)-S-Lactoylglutathione + H2O <=> Glutathione + (R)-Lactate (R01736, EC 3.1.2.6). Catalysed by hydroxyacylglutathione hydrolase: 131223797, 131246404.
* Methylglyoxal => (R)-Lactate. (R)-Lactate <=> Methylglyoxal + H2O (R09796, EC 4.2.1.130). Catalysed by D-lactate dehydratase: 131236923, 131248932.
* (R)-S-Lactoylglutathione <=> Methylglyoxal. (R)-S-Lactoylglutathione <=> Glutathione + Methylglyoxal (R02530, EC 4.4.1.5). Catalysed by lactoylglutathione lyase: 131251319, 131227231, 131240615, 131257635, 131231154.

[Compounds on the reference map, across all species]
Pyruvate; Acetyl-CoA; Acetate; Oxaloacetate; Succinate; Formate; Thiamin diphosphate; Phosphoenolpyruvate; Malonyl-CoA; Acetaldehyde; Fumarate; (S)-Malate; (S)-Lactate; Acetyl phosphate; (R)-Lactate; Acetoacetyl-CoA; (S)-Lactaldehyde; Ethanol; Methylglyoxal; (R)-Lactaldehyde; (R)-2-Hydroxybutane-1,2,4-tricarboxylate; (R)-2-Ethylmalate; alpha-Isopropylmalate; Acetylenedicarboxylate; (R)-S-Lactoylglutathione; 2-Hydroxyethylenedicarboxylate; 2-(alpha-Hydroxyethyl)thiamine diphosphate; Acetyl adenylate; 2-Propylmalate; Enzyme N6-(lipoyl)lysine; Enzyme N6-(dihydrolipoyl)lysine; [Dihydrolipoyllysine-residue acetyltransferase] S-acetyldihydrolipoyllysine

The pathway described above: Pyruvate metabolism - Magnolia sinica
KEGG pathway msin00620
Class: Metabolism > Carbohydrate metabolism

[Modules complete in this genome]
* C4-dicarboxylic acid cycle, NADP - malic enzyme type (M00172)
* CAM (Crassulacean acid metabolism), dark (M00168)
* Pyruvate oxidation, pyruvate => acetyl-CoA (M00307)
* CAM (Crassulacean acid metabolism), light (M00169)

[Related pathways]
* Glycolysis / Gluconeogenesis; Citrate cycle (TCA cycle); Fatty acid biosynthesis; Alanine, aspartate and glutamate metabolism; Glycine, serine and threonine metabolism; Valine, leucine and isoleucine biosynthesis; Lysine biosynthesis; Glyoxylate and dicarboxylate metabolism; Propanoate metabolism; Butanoate metabolism; Nicotinate and nicotinamide metabolism
